Clusters of the STRING functional association network
Organism: Enterococcus durans

Mixed, incl. Bacterial PH domain, and Ribosomal protein S13-like, H2TH: LIU_09060, coaE, mutM, ybhL, phaJ, LIU_09090, LIU_09095
Small ribosomal subunit, and mRNA binding: rpsE, rpsQ, rpsC, rpsS, rplD, rpsG
Mixed, incl. DUF218 domain, and YqgF/RNase H-like domain: LIU_09105, LIU_09110, LIU_09115, LIU_09120, LIU_09125
Mixed, incl. Phosphorelay signal transduction system, and tRNA 3-trailer cleavage: walK, srrA_2, LIU_02945, LIU_04290, LIU_04295, LIU_04300, LIU_04305, LIU_04310, LIU_04315, arlR, LIU_05980, rnz, LIU_07530, LIU_07535, LIU_07540, mprA, LIU_08165, LIU_10110, LIU_10120, ywpJ_2, LIU_10300, LIU_10305, LIU_10315, LIU_10320, LIU_10325, LIU_10330, LIU_10470, LIU_10475, rpoE_2, yycJ, yycI, LIU_12635, walK-2, vicR, LIU_12650, LIU_12655, LIU_12810
Mixed, incl. Two-component regulatory system, and Signal transduction histidine kinase-related protein, C-terminal: walK, srrA_2, LIU_02945, arlR, LIU_05980, rnz, LIU_07530, LIU_07535, LIU_07540, mprA, LIU_08165, LIU_10110, LIU_10120, ywpJ_2, LIU_10300, LIU_10305, LIU_10315, LIU_10320, LIU_10325, LIU_10330, LIU_10470, LIU_10475, rpoE_2, yycJ, yycI, LIU_12635, walK-2, vicR, LIU_12650, LIU_12655, LIU_12810
Mixed, incl. Two-component regulatory system, and tRNA 3-trailer cleavage: walK, srrA_2, LIU_02945, arlR, LIU_05980, rnz, LIU_07530, LIU_07535, LIU_07540, mprA, LIU_08165, LIU_10110, LIU_10120, ywpJ_2, LIU_10470, LIU_10475, rpoE_2, yycJ, yycI, LIU_12635, walK-2, vicR, LIU_12650, LIU_12655, LIU_12810
Mixed, incl. Two-component regulatory system, and PAS domain: walK, srrA_2, arlR, LIU_05980, rpoE_2, yycJ, yycI, LIU_12635, walK-2, vicR, LIU_12650, LIU_12655, LIU_12810
Mixed, incl. PAS domain, and tRNA 3-trailer cleavage: yycJ, yycI, LIU_12635, walK-2, vicR
Two-component regulatory system, and Ketone catabolic process: walK, srrA_2, arlR, LIU_05980, rpoE_2, LIU_12810
Mixed, incl. Peptidase M50, and OmpR/PhoB-type DNA-binding domain: LIU_02945, mprA, LIU_08165, LIU_10470, LIU_10475
Mixed, incl. PAS domain, and Alkylbase DNA N-glycosylase activity: LIU_10300, LIU_10305, LIU_10315, LIU_10320, LIU_10325, LIU_10330
Mixed, incl. Peptidyl-histidine modification, and Homeodomain-like domain: LIU_04290, LIU_04295, LIU_04300, LIU_04305, LIU_04310, LIU_04315
Mixed, incl. PD-(D/E)XK nuclease superfamily, and rRNA processing: LIU_02620, LIU_02625, LIU_03520, LIU_03525, yhaM, LIU_03535, LIU_03830, LIU_03835, LIU_04215, rexB, addA, LIU_07380, LIU_11485, LIU_11490, LIU_11495, LIU_11500, endA_2, LIU_11540, LIU_11545, LIU_11550, LIU_12040, yutF, LIU_12050, LIU_12055
Mixed, incl. PD-(D/E)XK nuclease superfamily, and rRNA processing: LIU_02620, LIU_02625, LIU_03520, LIU_03525, yhaM, LIU_03535, rexB, addA, LIU_07380, LIU_11485, LIU_11490, LIU_11495, LIU_11500, endA_2, LIU_11540, LIU_11545, LIU_11550
PD-(D/E)XK nuclease superfamily, and Helix-turn-helix, HxlR type: LIU_02620, LIU_02625, rexB, addA, LIU_07380
Mixed, incl. RNA capping, and DNA/RNA non-specific endonuclease: LIU_11485, LIU_11490, LIU_11495, LIU_11500, endA_2
Mixed, incl. Armadillo-type fold, and S-methyltransferase activity: LIU_03830, LIU_03835, LIU_04215, LIU_12040, yutF, LIU_12050, LIU_12055
Mostly uncharacterized, incl. GGDEF domain, and OsmC/Ohr family: nrnA_1, yitT, LIU_03695, LIU_03855, LIU_03860, argR, LIU_03870, LIU_03875, ohrB_2, LIU_09495, dacA
Mixed, incl. OsmC/Ohr family, and Phosphoglucosamine mutase activity: LIU_03860, argR, LIU_03870, LIU_03875, ohrB_2
Mixed, incl. GGDEF domain, and Acyltransferase family: nrnA_1, yitT, LIU_03695, LIU_09495, dacA
Mixed, incl. ABC transporter Uup, C-terminal, and RNA adenylyltransferase activity: LIU_06460, ypjD, cca, LIU_06475, LIU_06480, LIU_06490
Mixed, incl. Alpha/beta knot methyltransferases, and Copper ion binding: rlmH_1, LIU_10075, recD2, trmL, LIU_12850, cutC
Mixed, incl. Alanine, aspartate and glutamate metabolism, and Thiol protease: LIU_09515, whiA, LIU_09525, LIU_09530, LIU_09535, LIU_09540, LIU_09985, LIU_10430, LIU_11910, LIU_11915, yecE, LIU_11925, LIU_11930, LIU_11935, LIU_11940
Mixed, incl. Asparagine metabolic process, and DegT/DnrJ/EryC1/StrS aminotransferase family: LIU_09985, LIU_10430, LIU_11910, LIU_11915, yecE, LIU_11925
Mixed, incl. Asp/Glu racemase, and Regulation of RNA stability: whiA, LIU_09525, LIU_09530, LIU_09535, LIU_09540
Mixed, incl. AI-2E family transporter, and YebC-like: pepF1_1, LIU_02270, LIU_02275, LIU_02280, LIU_03985, LIU_03995, LIU_04000, LIU_05670, LIU_05675, yfjD, prfC, LIU_05690
Mixed, incl. YebC-like, and Oligopeptidase F: pepF1_1, LIU_02270, LIU_02275, LIU_02280, LIU_03985, LIU_03995, LIU_04000
Mixed, incl. CNNM, transmembrane domain, and UDP-N-acetylglucosamine metabolic process: LIU_05670, LIU_05675, yfjD, prfC, LIU_05690
Structural constituent of ribosome: rplY, rpmB, rplQ, rpmJ, fusA, rplI, rpsR, rplU, rpmA, rpmF, rpsT, rplS, rpsU, rpmE2, rplL, rplA, rplK
Glycolysis / Gluconeogenesis, and Pentose phosphate pathway: LIU_00250, LIU_01035, LIU_01040, rpiA, gpmA, deoB, deoC2, LIU_01215, prsA4, LIU_02235, ldh-2, gabD, gpmA-2, LIU_03845, nudF_2, prs2, pfkA, pyk, gapA_1, LIU_07580, ldh, LIU_08190, gpmA-3, LIU_09505, LIU_09725, pgi, alsS, LIU_10730, eno, tpiA, pgk, gap, fbp, LIU_11785
Glycolytic process, and Thiamine pyrophosphate binding: LIU_01035, LIU_01040, gpmA, LIU_01215, ldh-2, gpmA-2, pfkA, pyk, gapA_1, ldh, gpmA-3, LIU_09505, LIU_09725, pgi, alsS, eno, tpiA, pgk, gap, fbp, LIU_11785
Glycolytic process, and Glyceraldehyde-3-phosphate dehydrogenase, type I: LIU_01035, LIU_01040, gpmA, gpmA-2, pyk, gapA_1, gpmA-3, LIU_09725, pgi, eno, tpiA, pgk, gap
Glycolysis, and Glyceraldehyde-3-phosphate dehydrogenase, type I: pyk, gapA_1, pgi, eno, tpiA, pgk, gap
Mixed, incl. L28p-like, and Translation protein SH3-like domain superfamily: rpmB, rpsR, rplU, rpmA, rplS
Thiamine pyrophosphate binding, and L-lactate dehydrogenase: LIU_01215, ldh-2, ldh, LIU_09505, alsS
5-phosphoribose 1-diphosphate metabolic process, and DeoC/FbaB/LacD aldolase: deoB, deoC2, prsA4, nudF_2, prs2, LIU_10730
Phosphotransferase system, and CAT RNA binding domain: LIU_00080, LIU_01045, manP, LIU_01055, LIU_01060, LIU_04200, crr, LIU_04440, LIU_04485, LIU_04490, LIU_04715, ptsH, ptsI, LIU_06855, LIU_06860, LIU_09415, lacC_1, glcR_2, glcK, LIU_10765, LIU_10770, LIU_11015, LIU_11685, LIU_11690, fruA_5
Glucose permease domain IIB, and CAT RNA binding domain: LIU_00080, LIU_04200, crr, LIU_04440, LIU_04485, LIU_04490, LIU_04715, ptsH, ptsI, LIU_06855, LIU_06860, glcK, LIU_10765, LIU_10770, LIU_11015
Glucose permease domain IIB, and ROK family: LIU_00080, LIU_04200, crr, LIU_04440, LIU_04490, LIU_04715, LIU_06860, glcK, LIU_10765, LIU_11015
Duplicated hybrid motif: LIU_00080, LIU_04490, LIU_04715, LIU_06860, LIU_10765
